Cellular respiration > oxidative phosphorylation > cytochrome c > CCM cytochrome c maturation system (system I) > CcmABC complex > ATP-binding component CcmA
Aegilops tauschii, MapMan bin assignment (PLAZA 5.0)

Identifier: 2.4.4.2.1.1
Parent bin: Cellular respiration > oxidative phosphorylation > cytochrome c > CCM cytochrome c maturation system (system I) > CcmABC complex

Genes assigned to this bin (1):
- AET2Gv21048300
